A KEGG organism pathway
Organism: Leclercia adecarboxylata (Prokaryotes > Bacteria > Enterobacteria > Leclercia)
Derived from the reference map by orthology, which does not show that the pathway is active here.

[Reaction sequence 1]
1. Sedoheptulose 7-phosphate <=> D-glycero-beta-D-manno-Heptose 7-phosphate (R05645, EC 5.3.1.28). Catalysed by D-sedoheptulose 7-phosphate isomerase: gmhA (APT61_18005).
2. D-glycero-beta-D-manno-Heptose 7-phosphate => D-glycero-beta-D-manno-Heptose 1,7-bisphosphate. ATP + D-glycero-beta-D-manno-Heptose 7-phosphate <=> ADP + D-glycero-beta-D-manno-Heptose 1,7-bisphosphate (R05646, EC 2.7.1.167). Catalysed by D-beta-D-heptose 7-phosphate kinase / D-beta-D-heptose 1-phosphate adenosyltransferase: APT61_03545.
3. D-glycero-beta-D-manno-Heptose 1,7-bisphosphate => D-glycero-beta-D-manno-Heptose 1-phosphate. D-glycero-beta-D-manno-Heptose 1,7-bisphosphate + H2O <=> D-glycero-beta-D-manno-Heptose 1-phosphate + Orthophosphate (R05647, EC 3.1.3.82). Catalysed by D-glycero-D-manno-heptose 1,7-bisphosphate phosphatase: APT61_18105.
4. D-glycero-beta-D-manno-Heptose 1-phosphate => ADP-D-glycero-beta-D-manno-heptose. ATP + D-glycero-beta-D-manno-Heptose 1-phosphate <=> Diphosphate + ADP-D-glycero-beta-D-manno-heptose (R05644, EC 2.7.7.70). Catalysed by D-beta-D-heptose 7-phosphate kinase / D-beta-D-heptose 1-phosphate adenosyltransferase: APT61_03545.
5. ADP-D-glycero-beta-D-manno-heptose <=> ADP-L-glycero-beta-D-manno-heptose (R05176, EC 5.1.3.20). Catalysed by ADP-L-glycero-D-manno-heptose 6-epimerase: rfaD (APT61_21605).

[Reaction sequence 2]
1. D-Ribulose 5-phosphate <=> D-Arabinose 5-phosphate. D-Arabinose 5-phosphate <=> D-Ribulose 5-phosphate (R01530, EC 5.3.1.13). Catalysed by arabinose-5-phosphate isomerase: APT61_02665.
2. D-Arabinose 5-phosphate => 3-Deoxy-D-manno-octulosonate 8-phosphate. 3-Deoxy-D-manno-octulosonate 8-phosphate + Orthophosphate <=> Phosphoenolpyruvate + D-Arabinose 5-phosphate + H2O (R03254, EC 2.5.1.55). Catalysed by 2-dehydro-3-deoxyphosphooctonate aldolase (KDO 8-P synthase): APT61_09210.
3. 3-Deoxy-D-manno-octulosonate 8-phosphate => 3-Deoxy-D-manno-octulosonate. 3-Deoxy-D-manno-octulosonate 8-phosphate + H2O <=> 3-Deoxy-D-manno-octulosonate + Orthophosphate (R03350, EC 3.1.3.45). Catalysed by 3-deoxy-D-manno-octulosonate 8-phosphate phosphatase (KDO 8-P phosphatase): APT61_02660.
4. 3-Deoxy-D-manno-octulosonate => CMP-3-deoxy-D-manno-octulosonate. CTP + 3-Deoxy-D-manno-octulosonate <=> Diphosphate + CMP-3-deoxy-D-manno-octulosonate (R03351, EC 2.7.7.38). Catalysed by 3-deoxy-manno-octulosonate cytidylyltransferase (CMP-KDO synthetase): APT61_14925.

[Reaction sequence 3]
1. D-Glucose 1-phosphate => dTDP-glucose. dTTP + D-Glucose 1-phosphate <=> Diphosphate + dTDP-glucose (R02328, EC 2.7.7.24). Catalysed by glucose-1-phosphate thymidylyltransferase: APT61_07770, APT61_19450.
2. dTDP-glucose => dTDP-4-oxo-6-deoxy-D-glucose. dTDP-glucose <=> dTDP-4-oxo-6-deoxy-D-glucose + H2O (R06513, EC 4.2.1.46). Catalysed by dTDP-glucose 4,6-dehydratase: APT61_07760, APT61_19440.
3. dTDP-4-oxo-6-deoxy-D-glucose <=> dTDP-4-dehydro-beta-L-rhamnose (R06514, EC 5.1.3.13). Catalysed by dTDP-4-dehydrorhamnose 3,5-epimerase: APT61_19455.
4. dTDP-4-dehydro-beta-L-rhamnose => dTDP-L-rhamnose. dTDP-L-rhamnose + NADP+ <=> dTDP-4-dehydro-beta-L-rhamnose + NADPH + H+ (R02777, EC 1.1.1.133). Catalysed by dTDP-4-dehydrorhamnose reductase: APT61_07765, APT61_19445.

[Reaction sequence 4]
1. D-Glucose 1-phosphate => dTDP-glucose. Reaction R02328 (APT61_07770, APT61_19450), as in step 1 of reaction sequence 3.
2. dTDP-glucose => dTDP-4-oxo-6-deoxy-D-glucose. Reaction R06513 (APT61_07760, APT61_19440), as in step 2 of reaction sequence 3.
3. dTDP-4-oxo-6-deoxy-D-glucose => dTDP-4-amino-4,6-dideoxy-D-galactose. dTDP-4-amino-4,6-dideoxy-D-galactose + 2-Oxoglutarate <=> dTDP-4-oxo-6-deoxy-D-glucose + L-Glutamate (R04438, EC 2.6.1.59). Catalysed by dTDP-4-amino-4,6-dideoxygalactose transaminase: APT61_00875.
4. dTDP-4-amino-4,6-dideoxy-D-galactose => dTDP-4-acetamido-4,6-dideoxy-alpha-D-galactose. Acetyl-CoA + dTDP-4-amino-4,6-dideoxy-D-galactose <=> CoA + dTDP-4-acetamido-4,6-dideoxy-alpha-D-galactose (R10142, EC 2.3.1.210). Catalysed by dTDP-4-amino-4,6-dideoxy-D-galactose acyltransferase: APT61_00870.

[Reaction sequence 5]
1. GDP-mannose => GDP-4-dehydro-6-deoxy-D-mannose. GDP-mannose <=> GDP-4-dehydro-6-deoxy-D-mannose + H2O (R00888, EC 4.2.1.47). Catalysed by GDPmannose 4,6-dehydratase: APT61_07700.
2. GDP-4-dehydro-6-deoxy-D-mannose => GDP-L-fucose. GDP-L-fucose + NADP+ <=> GDP-4-dehydro-6-deoxy-D-mannose + NADPH + H+ (R05692, EC 1.1.1.271). Catalysed by GDP-L-fucose synthase: APT61_07705.

[Reaction sequence 6]
1. UDP-N-acetyl-alpha-D-glucosamine <=> UDP-N-acetyl-D-mannosamine (R00420, EC 5.1.3.14). Catalysed by UDP-N-acetylglucosamine 2-epimerase (non-hydrolysing): APT61_00860.
2. UDP-N-acetyl-D-mannosamine => UDP-N-acetyl-D-mannosaminouronate. UDP-N-acetyl-D-mannosamine + 2 NAD+ + H2O <=> UDP-N-acetyl-D-mannosaminouronate + 2 NADH + 2 H+ (R03317, EC 1.1.1.336). Catalysed by UDP-N-acetyl-D-mannosaminuronic acid dehydrogenase: wecC (APT61_00865).

[Reaction sequence 7 (genes listed for only part of it)]
1. Sedoheptulose 7-phosphate <=> D-glycero-alpha-D-manno-Heptose 7-phosphate (R09769, EC 5.3.1.28). Catalysed by D-sedoheptulose 7-phosphate isomerase: gmhA.
2. D-glycero-alpha-D-manno-Heptose 7-phosphate => D-glycero-alpha-D-manno-Heptose 1,7-bisphosphate. Reaction R09770. No gene is listed for this step.
3. D-glycero-alpha-D-manno-Heptose 1,7-bisphosphate => D-glycero-alpha-D-manno-Heptose 1-phosphate. D-glycero-alpha-D-manno-Heptose 1,7-bisphosphate + H2O <=> D-glycero-alpha-D-manno-Heptose 1-phosphate + Orthophosphate (R09771, EC 3.1.3.83). Catalysed by D-glycero-D-manno-heptose 1,7-bisphosphate phosphatase: APT61_18105.
4. D-glycero-alpha-D-manno-Heptose 1-phosphate => GDP-D-glycero-alpha-D-manno-heptose. Reaction R09772. No gene is listed for this step.

[Further reactions]
- UDP-glucose => UDP-glucuronate. UDP-glucose + H2O + 2 NAD+ <=> UDP-glucuronate + 2 NADH + 2 H+ (R00286, EC 1.1.1.22). Catalysed by UDPglucose 6-dehydrogenase: APT61_07810, APT61_19415.
- N-Acetyl-D-mannosamine => N-Acetyl-D-mannosamine 6-phosphate. ATP + N-Acetyl-D-mannosamine <=> ADP + N-Acetyl-D-mannosamine 6-phosphate (R02705, EC 2.7.1.60). Catalysed by N-acylmannosamine kinase: APT61_05460.
- D-Mannose 1-phosphate <=> GDP-mannose. GTP + D-Mannose 1-phosphate <=> Diphosphate + GDP-mannose (R00885, EC 2.7.7.13). Catalysed by mannose-1-phosphate guanylyltransferase: cpsB (APT61_07720).
- N-Acetylneuraminate => N-Acetyl-D-mannosamine. N-Acetylneuraminate <=> N-Acetyl-D-mannosamine + Pyruvate (R01811, EC 4.1.3.3). Catalysed by N-acetylneuraminate lyase: APT61_05445.
- D-Glucose 1-phosphate <=> UDP-glucose. UTP + D-Glucose 1-phosphate <=> Diphosphate + UDP-glucose (R00289, EC 2.7.7.9). Catalysed by UTP--glucose-1-phosphate uridylyltransferase: APT61_07755, APT61_09375.
- N-Acetyl-alpha-D-glucosamine 1-phosphate => UDP-N-acetyl-alpha-D-glucosamine. UTP + N-Acetyl-alpha-D-glucosamine 1-phosphate <=> Diphosphate + UDP-N-acetyl-alpha-D-glucosamine (R00416, EC 2.7.7.23). Catalysed by bifunctional UDP-N-acetylglucosamine pyrophosphorylase / glucosamine-1-phosphate N-acetyltransferase: glmU (APT61_22185).

[Compounds on the reference map, across all species]
UDP-glucose; UDP-N-acetyl-alpha-D-glucosamine; UDP-alpha-D-galactose; D-Fructose 6-phosphate; GDP-mannose; D-Glucose 1-phosphate; CMP-N-acetylneuraminate; UDP-glucuronate; UDP-N-acetyl-D-galactosamine; N-Acetylneuraminate; D-Mannose 6-phosphate; GDP-L-fucose; CDP-glucose; UDP-D-galacturonate; D-Mannose 1-phosphate; N-Acetyl-D-mannosamine; dTDP-4-dehydro-beta-L-rhamnose; dTDP-glucose; UDP-N-acetyl-D-mannosamine; CDP-4-dehydro-6-deoxy-D-glucose; GDP-4-dehydro-6-deoxy-D-mannose; CDP-abequose; UDP-L-iduronate; GDP-6-deoxy-D-talose; GDP-6-deoxy-D-mannose; dTDP-6-deoxy-beta-L-talose; dTDP-L-rhamnose; CDP-3,6-dideoxy-D-glucose; CDP-3,6-dideoxy-D-mannose; UDP-alpha-D-galactofuranose; dTDP-4-amino-4,6-dideoxy-D-glucose; CDP-4-dehydro-3,6-dideoxy-D-glucose; dTDP-4-amino-4,6-dideoxy-D-galactose; N-Acetyl-alpha-D-glucosamine 1-phosphate; UDP-N-acetyl-2-amino-2-deoxy-D-glucuronate; UDP-2-acetamido-4-dehydro-2,6-dideoxyglucose; UDP-2-acetamido-4-amino-2,4,6-trideoxy-alpha-D-glucose; dTDP-4-acetamido-4,6-dideoxy-D-glucose; UDP-N-acetyl-D-mannosaminouronate; dTDP-D-fucose; dTDP-4-oxo-6-deoxy-D-glucose; dTDP-3-oxo-6-deoxy-D-glucose; dTDP-3-amino-3,6-dideoxy-D-glucose; UDP-N-acetyl-D-galactosaminuronic acid; CDP-4-dehydro-3,6-dideoxy-D-glucose epimer; CDP-ascarylose; UDP-2,3-diacetamido-2,3-dideoxy-alpha-D-glucuronate; UDP-2,3-diacetamido-2,3-dideoxy-alpha-D-mannuronate; UDP-2-acetamido-2,6-dideoxy-beta-L-arabino-hexos-4-ulose; dTDP-3-amino-3,6-dideoxy-alpha-D-galactopyranose; dTDP-3-dehydro-6-deoxy-alpha-D-galactopyranose; UDP-4-amino-4,6-dideoxy-N-acetyl-beta-L-altrosamine; UDP-2,4-bis(acetamido)-2,4,6-trideoxy-beta-L-altropyranose; 2,4-Bis(acetamido)-2,4,6-trideoxy-beta-L-altropyranose; Pseudaminic acid; CMP-pseudaminic acid; dTDP-3-acetamido-3,6-dideoxy-alpha-D-galactopyranose; UDP-2-acetamido-3-amino-2,3-dideoxy-alpha-D-glucuronate; UDP-2-acetamido-2-deoxy-alpha-D-ribo-hex-3-uluronate; dTDP-4-acetamido-4,6-dideoxy-alpha-D-galactose; GDP-4-dehydro-3,6-dideoxy-alpha-D-mannose; GDP-beta-L-colitose; GDP-4-amino-4,6-dideoxy-alpha-D-mannose; GDP-4-acetamido-4,6-dideoxy-alpha-D-mannose; dTDP-alpha-D-fucofuranose; UDP-2-acetamido-2,6-dideoxy-beta-L-talose; UDP-2-acetamido-2,6-dideoxy-beta-L-lyxo-4-hexulose; UDP-N-acetyl-beta-L-fucosamine; UDP-2-acetamido-2-deoxy-alpha-D-galacturonamide; UDP-2,3-dideoxy-2-acetamido-3-acetamidino-alpha-D-mannuronic acid; UDP-2-acetamido-4-(D-alanylamino)-2,4,6-trideoxy-alpha-D-glucopyranose; UDP-2-acetamido-4-(D-alanylamino)-2,4,6-trideoxy-alpha-D-mannopyranose; 2-Acetamido-4-(D-alanylamino)-2,4,6-trideoxy-D-mannopyranose; 5-N-Acetyl-7-N-(D-alanyl)-legionaminic acid; CMP-5-N-acetyl-7-N-(D-alanyl)-legionaminic acid; UDP-2,4-diacetamido-2,4,6-trideoxy-beta-L-idose; UDP-2,4-diacetamido-2,4,6-trideoxy-beta-L-gulose; 2,4-Diacetamido-2,4,6-trideoxy-beta-L-gulose; 5,7-Diacetamido-3,5,7,9-tetradeoxy-L-glycero-D-galacto-non-2-ulosonic acid; CMP-5,7-diacetamido-3,5,7,9-tetradeoxy-L-glycero-D-galacto-non-2-ulosonic acid; dTDP-3-acetamido-3,6-dideoxy-alpha-D-glucose; UDP-2-acetamido-2,6-dideoxy-beta-L-mannose; UDP-2-acetamido-2,6-dideoxy-beta-L-glucose; UDP-2-acetamido-2,6-dideoxy-alpha-D-galactose; UDP-2-acetamido-2,6-dideoxy-alpha-D-glucose; UDP-2,6-dideoxy-2-acetamidino-beta-L-galactose; UDP-4-amino-4,6-dideoxy-N-acetyl-beta-L-idosamine; GDP-N-formyl-alpha-D-perosamine; UDP-2-acetamido-4-amino-2,4,6-trideoxy-D-galactose; UDP-2-acetamido-2-deoxy-L-altruronic acid

This pathway is O-Antigen nucleotide sugar biosynthesis - Leclercia adecarboxylata.
KEGG pathway lax00541
Class: Metabolism > Glycan biosynthesis and metabolism

The O-antigen is a repetitive glycan polymer with a repeat unit of two to six sugar residues, and comprises the outermost and immunogenic domain of the lipopolysaccharide (map00540). Most of the sugar residues are derived from nucleotide sugars and the genes for their biosynthesis seem to be well conserved among Gram-negative bacterial species. They include UDP-sugars synthesized from Glc-1P via UDP-Glc or from GlcNAc-1P via UDP-GlcNAc, GDP-sugars synthesized from Fru-6P via GDP-Man, and dTDP-sugars and CDP-sugars synthesized from Glc-1P via dTDP-Glc and CDP-Glc, respectively. CMP-sugars are also synthesized from UDP-GlcNAc. The O-antigen nucleotide sugar biosynthesis genes often form gene clusters with glycosyltransferase genes and other processing genes such as for translocation and polymerization.

[Modules complete in this genome]
- CMP-KDO biosynthesis, ribulose-5P => CMP-KDO (M00063)
- ADP-LDmanHep biosynthesis, sedoheptulose-7P => ADP-LDmanHep (M00064)
- dTDP-L-Rha biosynthesis, Glc-1P => dTDP-L-Rha (M00793)
- GDP-L-Fuc biosynthesis, GDP-Man => GDP-L-Fuc (M01016)
- UDP-ManNAcA biosynthesis, UDP-GlcNAc => UDP-ManNAcA (M01014)
- dTDP-D-Fuc4NAc biosynthesis, Glc-1P => dTDP-D-Fuc4NAc (M01025)

[Related pathways]
- Amino sugar and nucleotide sugar metabolism
